A KEGG organism pathway
Organism: Cellvibrio sp. PSBB006 (Prokaryotes > Bacteria > other Gammaproteobacteria > Cellvibrio)
Projected from a reference pathway through KEGG orthologs, so not all of it need apply to this organism.

Reactions:
epsilon-Caprolactone => 6-Hydroxyhexanoic acid. epsilon-Caprolactone + H2O <=> 6-Hydroxyhexanoic acid (R03751, EC 3.1.1.17). Catalysed by gluconolactonase: CBR65_02265, CBR65_05455.
5-Carboxy-2-pentenoyl-CoA => (3S)-3-Hydroxyadipyl-CoA. 5-Carboxy-2-pentenoyl-CoA + H2O <=> (3S)-3-Hydroxyadipyl-CoA (R06942, EC 4.2.1.17). Catalysed by 3-hydroxyacyl-CoA dehydrogenase / enoyl-CoA hydratase / 3-hydroxybutyryl-CoA epimerase: CBR65_10900; 3-hydroxyacyl-CoA dehydrogenase / enoyl-CoA hydratase / 3-hydroxybutyryl-CoA epimerase / enoyl-CoA isomerase: CBR65_02210.
(3S)-3-Hydroxyadipyl-CoA => 3-Oxoadipyl-CoA. (3S)-3-Hydroxyadipyl-CoA + NAD+ <=> 3-Oxoadipyl-CoA + NADH + H+ (R06941, EC 1.1.1.35). Catalysed by 3-hydroxyacyl-CoA dehydrogenase / enoyl-CoA hydratase / 3-hydroxybutyryl-CoA epimerase: CBR65_10900; 3-hydroxyacyl-CoA dehydrogenase / enoyl-CoA hydratase / 3-hydroxybutyryl-CoA epimerase / enoyl-CoA isomerase: CBR65_02210.

Name of this pathway: Caprolactam degradation - Cellvibrio sp. PSBB006
KEGG pathway cell00930
Class: Metabolism > Xenobiotics biodegradation and metabolism
